Organism: Arabidopsis thaliana
Source: MapMan bin assignment (Mercator4 X4, Ensembl Plants 39)

Subgroup 1 (5):
Cpn60alpha2 CPN60B Cpn60beta3 Cpn60beta4 HSP60-2

Hsp10 (4):
AT3G60210 CHL-CPN10 CPN10 AT1G23100

Hsp20 (1):
CPN20

MapMan bin: External stimuli response > temperature > Hsp (heat-shock-responsive protein) families > Hsp60 family
Identifier: 26.3.2.4
Parent bin: External stimuli response > temperature > Hsp (heat-shock-responsive protein) families
Child terms with annotated genes: External stimuli response > temperature > Hsp (heat-shock-responsive protein) families > Hsp60 family > Hsp60 protein (5); External stimuli response > temperature > Hsp (heat-shock-responsive protein) families > Hsp60 family > Hsp10 Hsp60-co-chaperone (4); External stimuli response > temperature > Hsp (heat-shock-responsive protein) families > Hsp60 family > Hsp20 Hsp60-co-chaperone (1)
